Lysine degradation - Flavobacterium enshiense
KEGG pathway feh00310
Organism: Flavobacterium enshiense (Prokaryotes > Bacteria > Bacteroidota > Flavobacterium)
The steps and any description are KEGG's general ones. This genome's genes are matched to them by orthology.
Class: Metabolism > Amino acid metabolism

[Reactions]
- 5-Oxopentanoate <=> Glutarate. 5-Oxopentanoate + NAD+ + H2O <=> Glutarate + NADH + H+ (R02401, EC 1.2.1.20). Catalysed by succinate-semialdehyde dehydrogenase / glutarate-semialdehyde dehydrogenase: LZF87_02620.
- Glutaryl-CoA => Crotonoyl-CoA. Glutaryl-CoA + Electron-transferring flavoprotein <=> Crotonoyl-CoA + Reduced electron-transferring flavoprotein + CO2 (R02488, EC 1.3.8.6). Catalysed by glutaryl-CoA dehydrogenase: LZF87_04880.
- Acetoacetyl-CoA => Acetyl-CoA. 2 Acetyl-CoA <=> CoA + Acetoacetyl-CoA (R00238, EC 2.3.1.9). Catalysed by acetyl-CoA C-acetyltransferase: LZF87_09705.
- L-2-Aminoadipate 6-semialdehyde <=> L-2-Aminoadipate (R13037). Catalysed by L-aminoadipate-semialdehyde dehydrogenase: LZF87_02920.
- [Dihydrolipoyllysine-residue succinyltransferase] S-glutaryldihydrolipoyllysine => Glutaryl-CoA. Glutaryl-CoA + Enzyme N6-(dihydrolipoyl)lysine <=> CoA + [Dihydrolipoyllysine-residue succinyltransferase] S-glutaryldihydrolipoyllysine (R02571, EC 2.3.1.61). Catalysed by 2-oxoglutarate dehydrogenase E2 component (dihydrolipoamide succinyltransferase): LZF87_00375, odhB (LZF87_04475), LZF87_07335.
- Enzyme N6-(dihydrolipoyl)lysine => Enzyme N6-(lipoyl)lysine. Enzyme N6-(dihydrolipoyl)lysine + NAD+ <=> Enzyme N6-(lipoyl)lysine + NADH + H+ (R07618, EC 1.8.1.4). Catalysed by dihydrolipoyl dehydrogenase: lpdA (LZF87_09430), lpdA (LZF87_11450).
